Organism: Pseudothermotoga lettingae TMO, genome GCF_000017865.1 (Thermotogota); 4 of 8 orthologous groups of one pathway present.

- UbiE, Ubiquinone/menaquinone biosynthesis C-methylase UbiE/MenG (COG2226): TLET_RS08045 (WP_012003596.1, 257 aa), TLET_RS09230 (WP_012003827.1, 242 aa), TLET_RS09780 (WP_012003932.1, 187 aa)
- BioF, 7-keto-8-aminopelargonate synthetase (COG0156; EC 2.3.1.47): TLET_RS10325 (WP_012004039.1, 411 aa)
  6-carboxyhexanoyl-[ACP] + L-alanine + H(+) = (8S)-8-amino-7-oxononanoate + holo-[ACP] + CO2
- BioB, Biotin synthase (COG0502; EC 2.8.1.6): TLET_RS08975 (WP_012003776.1, 346 aa)
  (4R,5S)-dethiobiotin + (sulfur carrier)-SH + 2 reduced [2Fe-2S]-[ferredoxin] + 2 S-adenosyl-L-methionine = (sulfur carrier)-H + biotin + 2 5'-deoxyadenosine + 2 L-methionine + 2 oxidized [2Fe-2S]-[ferredoxin]
- BirA2, Biotin-protein ligase (COG0340; EC 6.3.4.15): TLET_RS02590 (WP_012002554.1, 237 aa)
  biotin + L-lysyl-[protein] + ATP = N(6)-biotinyl-L-lysyl-[protein] + AMP + diphosphate + H(+)
Not found in this genome: CypX (COG2124), BioW (COG1424), BioA (COG0161), BioD (COG0132)

Pathway or system: Biotin biosynthesis.
